TRNA-queuosine biosynthesis in Kiloniella spongiae

Class: tRNA modification. Proteins placed by automatic annotation (unreviewed entries).

Member: preQ1 synthase (EC 1.7.1.13). Genes: queF (WH96_03200, A0A0H2MJD5)
  7-aminomethyl-7-carbaguanine + 2 NADP(+) = 7-cyano-7-carbaguanine + 2 NADPH + 3 H(+) [RHEA:13409]
Member: tRNA-guanosine(34) preQ1 transglycosylase (EC 2.4.2.29). Genes: tgt (WH96_13695, A0A0H2MDE0)
  7-aminomethyl-7-carbaguanine + guanosine(34) in tRNA = 7-aminomethyl-7-carbaguanosine(34) in tRNA + guanine [RHEA:24104]
Member: S-adenosylmethionine:tRNA ribosyltransferase-isomerase (EC 2.4.99.17). Genes: queA (WH96_13690, A0A0H2MU44)
  7-aminomethyl-7-carbaguanosine(34) in tRNA + S-adenosyl-L-methionine = epoxyqueuosine(34) in tRNA + adenine + L-methionine + 2 H(+) [RHEA:32155]
Member: epoxyqueuosine reductase (EC 1.17.99.6). Genes: queG (WH96_13700, A0A0H2MHL9)
  epoxyqueuosine(34) in tRNA + AH2 = queuosine(34) in tRNA + A + H2O [RHEA:32159]
